Pathway: Steroid degradation - Fischerella sp. NIES-3754
KEGG pathway fis00984
Organism: Fischerella sp. NIES-3754 (Prokaryotes > Bacteria > Cyanobacteriota > Fischerella)
Genes are placed on KEGG's reference pathway by orthology. The organism may not use every step.
Class: Metabolism > Xenobiotics biodegradation and metabolism

## Reactions
* 3-[(3aS,4S,5R,7aS)-5-Hydroxy-7a-methyl-1-oxooctahydro-1H-inden-4-yl]-3-oxopropanoyl-CoA => Acetyl-CoA + (3aS,4S,5R,7aS)-5-Hydroxy-7a-methyl-1-oxooctahydro-1H-indene-4-carboxyl-CoA. 3-[(3aS,4S,5R,7aS)-5-Hydroxy-7a-methyl-1-oxooctahydro-1H-inden-4-yl]-3-oxopropanoyl-CoA + CoA <=> (3aS,4S,5R,7aS)-5-Hydroxy-7a-methyl-1-oxooctahydro-1H-indene-4-carboxyl-CoA + Acetyl-CoA (R13479, EC 2.3.1.16). Catalysed by acetyl-CoA acyltransferase: FIS3754_17660.
* 9-Carboxy-6-methyl-3,7-dioxononanoyl-CoA => Acetyl-CoA + 7-Carboxy-4-methyl-5-oxoheptanoyl-CoA. 9-Carboxy-6-methyl-3,7-dioxononanoyl-CoA + CoA <=> 7-Carboxy-4-methyl-5-oxoheptanoyl-CoA + Acetyl-CoA (R13483, EC 2.3.1.16). Catalysed by acetyl-CoA acyltransferase: FIS3754_17660.
* 3,24-Dioxocholest-4-en-26-oyl-CoA => Propanoyl-CoA + 3-Oxochol-4-en-24-oyl-CoA. 3,24-Dioxocholest-4-en-26-oyl-CoA + CoA <=> 3-Oxochol-4-en-24-oyl-CoA + Propanoyl-CoA (R13467, EC 2.3.1.16). Catalysed by acetyl-CoA acyltransferase: FIS3754_17660.
* 3,22-Dioxochol-4-en-24-oyl-CoA => Acetyl-CoA + 3-Oxopregnene-20-carboxyl-CoA. 3,22-Dioxochol-4-en-24-oyl-CoA + CoA <=> 3-Oxopregnene-20-carboxyl-CoA + Acetyl-CoA (R13471, EC 2.3.1.16). Catalysed by acetyl-CoA acyltransferase: FIS3754_17660.
